One subsystem of EMBL GEMs Acholeplasma granularum ATCC 19168, a genome-scale metabolic model of Acholeplasma granularum ATCC 19168: 10 reactions and 5 genes.
The model file names no subsystems; reactions are grouped by the subsystem or pathway that their identifiers have in BiGG, VMH, KEGG or MetaCyc, so a group may be only a fragment of its pathway.

- ATP + Aminoimidazole-riboside → ADP + 5-amino-1-(5-phospho-D-ribosyl)imidazole + H+ in the cytosol. Aminoimidazole riboside kinase, no gene assigned.
- ATP + L-Glutamine + H2O + UTP → ADP + CTP + L-Glutamate + 2 H+ + Phosphate in the cytosol. CTP synthase (glutamine) (EC 6.3.4.2), encoded by WP_025724958.1.
- ATP + L-Glutamine + H2O + Xanthosine 5'-phosphate → AMP + L-Glutamate + GMP + 2 H+ + Diphosphate in the cytosol. GMP synthase (EC 6.3.5.2), no gene assigned.
- DATP + GMP ⇌ DADP + GDP in the cytosol. Guanylate kinase  GMPdATP (EC 2.7.4.8), encoded by WP_025725172.1.
- GMP + 2 H+ + NADPH → IMP + NADP+ + Ammonium in the cytosol. GMP reductase (EC 1.7.1.7), encoded by WP_025724709.1.
- L-Aspartate + GTP + IMP → N6-(1,2-Dicarboxyethyl)-AMP + GDP + 2 H+ + Phosphate in the cytosol. Adenylosuccinate synthase (EC 6.3.4.4), encoded by WP_025724440.1.
- N6-(1,2-Dicarboxyethyl)-AMP ⇌ AMP + Fumarate in the cytosol. Adenylsuccinate lyase (EC 4.3.2.2), encoded by WP_025724441.1.
- (S)-2-[5-Amino-1-(5-phospho-D-ribosyl)imidazole-4-carboxamido]succinate ⇌ 5-Amino-1-(5-Phospho-D-ribosyl)imidazole-4-carboxamide + Fumarate in the cytosol. Adenylosuccinate lyase (EC 4.3.2.2), encoded by WP_025724441.1.
- H2O + IMP ⇌ 5-Formamido-1-(5-phospho-D-ribosyl)imidazole-4-carboxamide in the cytosol. IMP cyclohydrolase (EC 3.5.4.10), no gene assigned.
- 5-amino-1-(5-phospho-D-ribosyl)imidazole-4-carboxylate + L-Aspartate + ATP → (S)-2-[5-Amino-1-(5-phospho-D-ribosyl)imidazole-4-carboxamido]succinate + ADP + H+ + Phosphate in the cytosol. Phosphoribosylaminoimidazolesuccinocarboxamide synthase (EC 6.3.2.6), no gene assigned.

Genes: WP_025724441.1, WP_025724440.1, WP_025724958.1, WP_025725172.1, WP_025724709.1

Subsystem: Purine and Pyrimidine Biosynthesis